1-deoxy-D-xylulose 5-phosphate biosynthesis in Zoogloea ramigera

Class: Metabolic intermediate biosynthesis. Proteins placed by automatic annotation (unreviewed entries).

Sub-pathway: 1-deoxy-D-xylulose 5-phosphate from D-glyceraldehyde 3-phosphate and pyruvate
Step 1 of 1: 1-deoxy-D-xylulose-5-phosphate synthase (EC 2.2.1.7). Genes: dxs (ZRA01_22770, A0A4Y4CXI9)
  D-glyceraldehyde 3-phosphate + pyruvate + H(+) = 1-deoxy-D-xylulose 5-phosphate + CO2 [RHEA:12605]
